Cell cycle - Caulobacter - Ancylobacter novellus
KEGG pathway sno04112
Organism: Ancylobacter novellus (Prokaryotes > Bacteria > Alphaproteobacteria > Ancylobacter)
The steps and any description are KEGG's general ones. This genome's genes are matched to them by orthology.
Class: Cellular Processes > Cell growth and death

## Interactions and regulation (reference wiring, genes placed by orthology)
- Key: -> activation, -| inhibition, => induced expression, =| repressed expression, --- binding, -+- dissociation, ..> indirect effect, -/- lost interaction, ... state change.
- Snov_0874 [aspartyl protease family protein] -> Snov_0074 [podJ]
- Snov_0074 [podJ] --- Snov_0739 [pleC]
- Snov_0739 [pleC] -| Snov_1506 [divK]/Snov_1998 [divK] (dephosphorylation)
- Snov_1506 [divK]/Snov_1998 [divK] -| Snov_2252 [cckA]
- Snov_2252 [cckA] -> Snov_2592 [chpT] (phosphorylation)
- Snov_2592 [chpT] -> Snov_2588 [ctrA] (phosphorylation)
- Snov_2592 [chpT] -| Snov_2706 [cpdR] (phosphorylation)
- Snov_2588 [ctrA] => Snov_1506 [divK]/Snov_1998 [divK]; Snov_3139 [ftsQ]; Snov_3137 [ftsZ]; Snov_3138 [ftsA]; Snov_3144 [ftsW]; Snov_3143 [murG]; Snov_4425 [ccrM]; Snov_3060 [rcdA]
- Snov_2588 [ctrA] =| Snov_0074 [podJ]
- Snov_4495 [gcrA] => Snov_2588 [ctrA]; Snov_0074 [podJ]; Snov_0739 [pleC]
- Snov_4495 [gcrA] =| Snov_1078 [dnaB]
- Snov_0416 [lon]/Snov_2216 [lon] -| Snov_4425 [ccrM]
- the complex of Snov_2218 [clpP] + Snov_2217 [clpX] -| Snov_2588 [ctrA]
- the complex of Snov_2218 [clpP] + Snov_2217 [clpX] -| Snov_2706 [cpdR]

## Genes
- Snov_0416: ATP-dependent protease La [K01338; EC 3.4.21.53]
- Snov_2216: ATP-dependent protease La [K01338; EC 3.4.21.53]
- Snov_2218: ATP-dependent Clp protease, proteolytic subunit ClpP [K01358; EC 3.4.21.92]
- Snov_1078: replicative DNA helicase [K02314; EC 5.6.2.3]
- Snov_3143: UDP-N-acetylglucosamine--N-acetylmuramyl-(pentapeptide) pyrophosphoryl-undecaprenol N-acetylglucosamine transferase [K02563; EC 2.4.1.227]
- Snov_3137: cell division protein FtsZ [K03531]
- Snov_2217: ATP-dependent Clp protease ATP-binding subunit ClpX [K03544]
- Snov_3144: cell division protein FtsW [K03588; EC 2.4.99.28]
- Snov_3139: cell division protein FtsQ [K03589]
- Snov_3138: cell division protein FtsA [K03590]
- Snov_0874: aspartyl protease family protein [K06985]
- Snov_0739: multi-sensor signal transduction histidine kinase [K07716; EC 2.7.13.3]
- Snov_1506: response regulator receiver protein [K11443]
- Snov_1998: response regulator receiver protein [K11443]
- Snov_1832: regulator of sigma E protease [K11749; EC 3.4.24.-]
- Snov_4425: DNA methylase N-4/N-6 domain protein [K13581; EC 2.1.1.72]
- Snov_0074: localization factor PodJL [K13582]
- Snov_4495: GcrA cell cycle regulator [K13583]
- Snov_2588: two component transcriptional regulator, winged helix family [K13584]
- Snov_2252: multi-sensor hybrid histidine kinase [K13587; EC 2.7.13.3]
- Snov_2592: histidine phosphotransferase ChpT [K13588]
- Snov_2706: response regulator receiver protein [K13589]
- Snov_3060: regulator of CtrA degradation [K13592]
